One subsystem of 1769779.3 (emmamglass/ProbioticsAndWomensHealth), a genome-scale metabolic model of Microbulbifer aggregans: 12 reactions and 21 genes.
The model file names no subsystems; reactions are grouped by the subsystem or pathway that their identifiers have in BiGG, VMH, KEGG or MetaCyc, so a group may be only a fragment of its pathway.
Gene identifiers with a prefix, such as micc:AUP74_03330, appear to be sequence matches in KEGG and can belong to other species.

- ATP + CoA + Succinate <-> Succinyl-CoA + ADP + Phosphate in the cytosol. Succinate Thiokinase (EC 6.2.1.5), encoded by micc:AUP74_03330 or micc:AUP74_03331.
- Succinyl-CoA + Dihydrolipoamide-E <-> S-Succinyldihydrolipoamide-E + CoA in the cytosol. 2-oxoacid dehydrogenase family protein (EC 2.3.1.61), encoded by micc:AUP74_03333.
- 3-Carboxy-1-hydroxypropyl-ThPP + Enzyme N6-(lipoyl)lysine <-> TPP + S-Succinyldihydrolipoamide-E in the cytosol. 2-oxoglutarate dehydrogenase E1 component, putative / oxoglutarate decarboxylase, putative / alpha-ketoglutaric dehydrogenase, putative (EC 1.2.4.2), encoded by micc:AUP74_03334.
- 2-Oxoglutarate + TPP + H+ -> 3-Carboxy-1-hydroxypropyl-ThPP + CO2 in the cytosol. 2-Oxoglutarate Dehydrogenase E1 Component, Putative / Oxoglutarate Decarboxylase, Putative / Alpha-Ketoglutaric Dehydrogenase, Putative (EC 1.2.4.2), encoded by micc:AUP74_03334.
- Succinate + Q <-> QH2 + Fumarate in the cytosol. Complex_II (EC 1.3.5.1), encoded by micc:AUP74_03335 or caba:SBC2_75270 or micc:AUP74_03338 or spha:D3Y57_07755 or lhk:LHK_02418 or micc:AUP74_03337 or micc:AUP74_03336.
- L-Malate <-> H2O + Fumarate in the cytosol. Fumarate Hydratase (EC 4.2.1.2), encoded by ccv:CCV52592_0433 or micc:AUP74_01992 or micc:AUP74_02216.
- NAD + L-Malate <-> NADH + Oxaloacetate + H+ in the cytosol. Malate Dehydrogenase (Nad) (EC 1.1.1.299, 1.1.1.37), encoded by micc:AUP74_02622.
- H2O + Acetyl-CoA + Oxaloacetate -> CoA + H+ + Citrate in the cytosol. Citrate Synthase (EC 2.3.3.1, 2.3.3.16, 2.3.3.3), encoded by micc:AUP74_03339.
- Citrate <-> H2O + cis-Aconitate in the cytosol. Aconitate Hydratase (EC 4.2.1.3, 4.2.1.4), encoded by ecog:FIV45_16420 or micc:AUP74_02323 or micc:AUP74_00374 or hyf:DTO96_101282.
- cis-Aconitate + H2O <-> Isocitrate in the cytosol. Aconitate Hydratase, Cytoplasmic, Putative / Citrate Hydro-Lyase/Aconitase, Putative (EC 4.2.1.3), encoded by ecog:FIV45_16420 or micc:AUP74_02323 or micc:AUP74_00374 or hyf:DTO96_101282.
- NADP + Isocitrate <-> NADPH + H+ + Oxalosuccinate in the cytosol. Isocitrate:Nadp+ Oxidoreductase (EC 1.1.1.42), encoded by micc:AUP74_02587.
- Oxalosuccinate + H+ -> CO2 + 2-Oxoglutarate in the cytosol. IDH (ambiguous) (EC 1.1.1.42, 4.1.1.-), encoded by micc:AUP74_02587.

Genes: micc:AUP74_03330, micc:AUP74_03331, micc:AUP74_03335, caba:SBC2_75270, micc:AUP74_03338, spha:D3Y57_07755, lhk:LHK_02418, micc:AUP74_03337, micc:AUP74_03336, ecog:FIV45_16420, micc:AUP74_02323, micc:AUP74_00374, hyf:DTO96_101282, micc:AUP74_03333, ccv:CCV52592_0433, micc:AUP74_01992, micc:AUP74_02216, micc:AUP74_02622, micc:AUP74_03339, micc:AUP74_02587, micc:AUP74_03334

Subsystem: Citrate cycle (TCA cycle)